Aminoacyl-tRNA biosynthesis - Mycoplasma seminis
KEGG pathway mses00970
Organism: Mycoplasma seminis (Prokaryotes > Bacteria > Mycoplasmatota > Mycoplasma)
The steps and any description are KEGG's general ones. This genome's genes are matched to them by orthology.
Class: Genetic Information Processing > Translation

## Reactions
* L-Tyrosine => L-Tyrosyl-tRNA(Tyr). ATP + L-Tyrosine + tRNA(Tyr) <=> AMP + Diphosphate + L-Tyrosyl-tRNA(Tyr) (R02918, EC 6.1.1.1). Catalysed by tyrosyl-tRNA synthetase: tyrS (Q8852_04160).
* L-Alanine => L-Alanyl-tRNA. ATP + L-Alanine + tRNA(Ala) <=> AMP + Diphosphate + L-Alanyl-tRNA (R03038, EC 6.1.1.7). Catalysed by alanyl-tRNA synthetase: alaS (Q8852_00450).
* L-Arginine => L-Arginyl-tRNA(Arg). ATP + L-Arginine + tRNA(Arg) <=> AMP + Diphosphate + L-Arginyl-tRNA(Arg) (R03646, EC 6.1.1.19). Catalysed by arginyl-tRNA synthetase: argS (Q8852_00815).
* L-Asparagine => L-Asparaginyl-tRNA(Asn). ATP + L-Asparagine + tRNA(Asn) <=> AMP + Diphosphate + L-Asparaginyl-tRNA(Asn) (R03648, EC 6.1.1.22). Catalysed by asparaginyl-tRNA synthetase: asnS (Q8852_02335).
* L-Asparaginyl-tRNA(Asn) => L-Aspartyl-tRNA(Asn). L-Asparaginyl-tRNA(Asn) + L-Glutamate + Orthophosphate + ADP <=> L-Aspartyl-tRNA(Asn) + L-Glutamine + ATP + H2O (R04212, EC 6.3.5.6). Catalysed by aspartyl-tRNA(Asn)/glutamyl-tRNA(Gln) amidotransferase subunit A: Q8852_01195; aspartyl-tRNA(Asn)/glutamyl-tRNA(Gln) amidotransferase subunit B: gatB (Q8852_01200); aspartyl-tRNA(Asn)/glutamyl-tRNA(Gln) amidotransferase subunit C: Q8852_01190.
* L-Cysteine => L-Cysteinyl-tRNA(Cys). ATP + L-Cysteine + tRNA(Cys) <=> AMP + Diphosphate + L-Cysteinyl-tRNA(Cys) (R03650, EC 6.1.1.16). Catalysed by cysteinyl-tRNA synthetase: Q8852_00820.
* L-Glutamate => L-Glutamyl-tRNA(Gln). ATP + L-Glutamate + tRNA(Gln) <=> AMP + Diphosphate + L-Glutamyl-tRNA(Gln) (R03651, EC 6.1.1.24). Catalysed by nondiscriminating glutamyl-tRNA synthetase: gltX (Q8852_00675).
* Glutaminyl-tRNA => L-Glutamyl-tRNA(Gln). Glutaminyl-tRNA + L-Glutamate + Orthophosphate + ADP <=> L-Glutamyl-tRNA(Gln) + L-Glutamine + ATP + H2O (R03905, EC 6.3.5.7). Catalysed by aspartyl-tRNA(Asn)/glutamyl-tRNA(Gln) amidotransferase subunit A: Q8852_01195; aspartyl-tRNA(Asn)/glutamyl-tRNA(Gln) amidotransferase subunit B: gatB; aspartyl-tRNA(Asn)/glutamyl-tRNA(Gln) amidotransferase subunit C: Q8852_01190.
* Glycine => Glycyl-tRNA(Gly). ATP + Glycine + tRNA(Gly) <=> AMP + Diphosphate + Glycyl-tRNA(Gly) (R03654, EC 6.1.1.14). Catalysed by glycyl-tRNA synthetase: Q8852_01935.
* L-Histidine => L-Histidyl-tRNA(His). ATP + L-Histidine + tRNA(His) <=> AMP + Diphosphate + L-Histidyl-tRNA(His) (R03655, EC 6.1.1.21). Catalysed by histidyl-tRNA synthetase: hisS (Q8852_03480).
* L-Isoleucine => L-Isoleucyl-tRNA(Ile). ATP + L-Isoleucine + tRNA(Ile) <=> AMP + Diphosphate + L-Isoleucyl-tRNA(Ile) (R03656, EC 6.1.1.5). Catalysed by isoleucyl-tRNA synthetase: ileS (Q8852_00295).
* L-Leucine => L-Leucyl-tRNA. ATP + L-Leucine + tRNA(Leu) <=> AMP + Diphosphate + L-Leucyl-tRNA (R03657, EC 6.1.1.4). Catalysed by leucyl-tRNA synthetase: Q8852_03270.
* L-Lysine => L-Lysyl-tRNA. ATP + L-Lysine + tRNA(Lys) <=> AMP + Diphosphate + L-Lysyl-tRNA (R03658, EC 6.1.1.6). Catalysed by lysyl-tRNA synthetase, class II: lysS (Q8852_04465).
* L-Methionine => L-Methionyl-tRNA. ATP + L-Methionine + tRNA(Met) <=> AMP + Diphosphate + L-Methionyl-tRNA (R03659, EC 6.1.1.10). Catalysed by methionyl-tRNA synthetase: metG (Q8852_01585).
* L-Methionyl-tRNA + 10-Formyltetrahydrofolate <=> Tetrahydrofolate + N-Formylmethionyl-tRNA (R03940, EC 2.1.2.9). Catalysed by methionyl-tRNA formyltransferase: fmt (Q8852_02325).
* L-Phenylalanine => L-Phenylalanyl-tRNA(Phe). ATP + L-Phenylalanine + tRNA(Phe) <=> AMP + Diphosphate + L-Phenylalanyl-tRNA(Phe) (R03660, EC 6.1.1.20). Catalysed by phenylalanyl-tRNA synthetase alpha chain: pheS (Q8852_01970); phenylalanyl-tRNA synthetase beta chain: Q8852_01980.
* L-Proline => L-Prolyl-tRNA(Pro). ATP + L-Proline + tRNA(Pro) <=> AMP + Diphosphate + L-Prolyl-tRNA(Pro) (R03661, EC 6.1.1.15). Catalysed by prolyl-tRNA synthetase: proS (Q8852_03890).
* L-Serine => L-Seryl-tRNA(Ser). ATP + L-Serine + tRNA(Ser) <=> AMP + Diphosphate + L-Seryl-tRNA(Ser) (R03662, EC 6.1.1.11). Catalysed by seryl-tRNA synthetase: serS (Q8852_00035).
* L-Threonine => L-Threonyl-tRNA(Thr). ATP + L-Threonine + tRNA(Thr) <=> AMP + Diphosphate + L-Threonyl-tRNA(Thr) (R03663, EC 6.1.1.3). Catalysed by threonyl-tRNA synthetase: thrS (Q8852_02620).
* L-Tryptophan => L-Tryptophanyl-tRNA(Trp). ATP + L-Tryptophan + tRNA(Trp) <=> AMP + Diphosphate + L-Tryptophanyl-tRNA(Trp) (R03664, EC 6.1.1.2). Catalysed by tryptophanyl-tRNA synthetase: trpS (Q8852_02650).
* L-Valine => L-Valyl-tRNA(Val). ATP + L-Valine + tRNA(Val) <=> AMP + Diphosphate + L-Valyl-tRNA(Val) (R03665, EC 6.1.1.9). Catalysed by valyl-tRNA synthetase: Q8852_00735.
* L-Aspartate => L-Aspartyl-tRNA(Asp). tRNA(Asp) + L-Aspartate + ATP <=> L-Aspartyl-tRNA(Asp) + Diphosphate + AMP (R05577, EC 6.1.1.12). Catalysed by aspartyl-tRNA synthetase: aspS (Q8852_03475).
* L-Glutamate => L-Glutamyl-tRNA(Glu). tRNA(Glu) + L-Glutamate + ATP <=> L-Glutamyl-tRNA(Glu) + Diphosphate + AMP (R05578, EC 6.1.1.24). Catalysed by nondiscriminating glutamyl-tRNA synthetase: gltX.
* L-Serine => L-Seryl-tRNA(Sec). ATP + L-Serine + tRNA(Sec) <=> AMP + Diphosphate + L-Seryl-tRNA(Sec) (R08218, EC 6.1.1.11). Catalysed by seryl-tRNA synthetase: serS.
